A KEGG organism pathway
Organism: Rhodococcus antarcticus (Prokaryotes > Bacteria > Actinomycetota > Rhodococcus)
The steps and any description are KEGG's general ones. This genome's genes are matched to them by orthology.

[Reaction sequence 1 (genes listed for only part of it)]
1. Phosphoenolpyruvate + D-Erythrose 4-phosphate => 2-Dehydro-3-deoxy-D-arabino-heptonate 7-phosphate. Phosphoenolpyruvate + D-Erythrose 4-phosphate + H2O <=> 2-Dehydro-3-deoxy-D-arabino-heptonate 7-phosphate + Orthophosphate (R01826, EC 2.5.1.54). Catalysed by 3-deoxy-7-phosphoheptulonate synthase: RHODO2019_09985.
2. 2-Dehydro-3-deoxy-D-arabino-heptonate 7-phosphate => 3-Dehydroquinate. 2-Dehydro-3-deoxy-D-arabino-heptonate 7-phosphate <=> 3-Dehydroquinate + Orthophosphate (R03083, EC 4.2.3.4). Catalysed by 3-dehydroquinate synthase: aroB (RHODO2019_06880).
3. 3-Dehydroquinate <=> 3-Dehydroshikimate. 3-Dehydroquinate <=> 3-Dehydroshikimate + H2O (R03084, EC 4.2.1.10). Catalysed by 3-dehydroquinate dehydratase II: aroQ (RHODO2019_06885).
4. 3-Dehydroshikimate <=> Shikimate. Reaction R02413. No gene is listed for this step.
5. Shikimate => Shikimate 3-phosphate. ATP + Shikimate <=> ADP + Shikimate 3-phosphate (R02412, EC 2.7.1.71). Catalysed by shikimate kinase: RHODO2019_06875.
6. Shikimate 3-phosphate <=> 5-O-(1-Carboxyvinyl)-3-phosphoshikimate. Phosphoenolpyruvate + Shikimate 3-phosphate <=> Orthophosphate + 5-O-(1-Carboxyvinyl)-3-phosphoshikimate (R03460, EC 2.5.1.19). Catalysed by 3-phosphoshikimate 1-carboxyvinyltransferase: aroA (RHODO2019_03635).
7. 5-O-(1-Carboxyvinyl)-3-phosphoshikimate => Chorismate. 5-O-(1-Carboxyvinyl)-3-phosphoshikimate <=> Chorismate + Orthophosphate (R01714, EC 4.2.3.5). Catalysed by chorismate synthase: aroC (RHODO2019_06870).

[Reaction sequence 2]
1. Chorismate => Anthranilate. Chorismate + Ammonia <=> Anthranilate + Pyruvate + H2O (R00985, EC 4.1.3.27). Catalysed by anthranilate synthase component I: RHODO2019_09540. Alternatively: Chorismate + L-Glutamine <=> Anthranilate + Pyruvate + L-Glutamate (R00986, EC 4.1.3.27). Catalysed by anthranilate synthase component I: RHODO2019_09540.
2. Anthranilate <=> N-(5-Phospho-D-ribosyl)anthranilate. N-(5-Phospho-D-ribosyl)anthranilate + Diphosphate <=> Anthranilate + 5-Phospho-alpha-D-ribose 1-diphosphate (R01073, EC 2.4.2.18). Catalysed by anthranilate phosphoribosyltransferase: trpD (RHODO2019_10085).
3. N-(5-Phospho-D-ribosyl)anthranilate <=> 1-(2-Carboxyphenylamino)-1-deoxy-D-ribulose 5-phosphate (R03509, EC 5.3.1.24). Catalysed by phosphoribosyl isomerase A: priA (RHODO2019_09575).
4. 1-(2-Carboxyphenylamino)-1-deoxy-D-ribulose 5-phosphate <=> Indoleglycerol phosphate. 1-(2-Carboxyphenylamino)-1-deoxy-D-ribulose 5-phosphate <=> Indoleglycerol phosphate + CO2 + H2O (R03508, EC 4.1.1.48). Catalysed by indole-3-glycerol phosphate synthase: trpC (RHODO2019_09530).
5. Indoleglycerol phosphate <=> L-Tryptophan. L-Serine + Indoleglycerol phosphate <=> L-Tryptophan + D-Glyceraldehyde 3-phosphate + H2O (R02722, EC 4.2.1.20). Catalysed by tryptophan synthase alpha chain: trpA (RHODO2019_09520); tryptophan synthase beta chain: trpB (RHODO2019_09525).

[Reaction sequence 3]
1. Chorismate <=> Prephenate (R01715, EC 5.4.99.5). Catalysed by chorismate mutase: RHODO2019_02630.
2. Prephenate => Phenylpyruvate. Prephenate <=> Phenylpyruvate + H2O + CO2 (R01373, EC 4.2.1.51). Catalysed by prephenate dehydratase: pheA (RHODO2019_15855).
3. Phenylpyruvate <=> L-Phenylalanine. L-Phenylalanine + 2-Oxoglutarate <=> Phenylpyruvate + L-Glutamate (R00694, EC 2.6.1.9). Catalysed by histidinol-phosphate aminotransferase: RHODO2019_09615, cobC (RHODO2019_10385), hisC (RHODO2019_15590).

[Reaction sequence 4]
1. Chorismate <=> Prephenate. Reaction R01715 (RHODO2019_02630), as in step 1 of reaction sequence 3.
2. Prephenate <=> 3-(4-Hydroxyphenyl)pyruvate. Prephenate + NAD+ <=> 3-(4-Hydroxyphenyl)pyruvate + CO2 + NADH + H+ (R01728, EC 1.3.1.12). Catalysed by prephenate dehydrogenase: RHODO2019_15555.
3. 3-(4-Hydroxyphenyl)pyruvate <=> L-Tyrosine. L-Tyrosine + 2-Oxoglutarate <=> 3-(4-Hydroxyphenyl)pyruvate + L-Glutamate (R00734, EC 2.6.1.9). Catalysed by histidinol-phosphate aminotransferase: RHODO2019_09615, cobC, hisC.

[Further reactions]
L-Arogenate => L-Phenylalanine. L-Arogenate <=> L-Phenylalanine + H2O + CO2 (R00691, EC 4.2.1.51). Catalysed by prephenate dehydratase: pheA.
Indoleglycerol phosphate <=> Indole. Indoleglycerol phosphate <=> Indole + D-Glyceraldehyde 3-phosphate (R02340, EC 4.2.1.20). Catalysed by tryptophan synthase alpha chain: trpA; tryptophan synthase beta chain: trpB.
Indole => L-Tryptophan. L-Serine + Indole <=> L-Tryptophan + H2O (R00674, EC 4.2.1.20). Catalysed by tryptophan synthase alpha chain: trpA; tryptophan synthase beta chain: trpB.

Name of this pathway: Phenylalanine, tyrosine and tryptophan biosynthesis - Rhodococcus antarcticus
KEGG pathway rant00400
Class: Metabolism > Amino acid metabolism

[Modules complete in this genome]
Shikimate pathway, phosphoenolpyruvate + erythrose-4P => chorismate (M00022)
